Acetyl-CoA biosynthesis in Azoarcus olearius

Class: Metabolic intermediate biosynthesis. Proteins placed by automatic annotation (unreviewed entries).

Sub-pathway: acetyl-CoA from acetate
Step 1 of 2: acetate kinase (EC 2.7.2.1). Genes: ackA (azo3639, A1KBP9)
  acetate + ATP = acetyl phosphate + ADP [RHEA:11352]
